L-arginine biosynthesis in Pseudomonas segetis

Class: Amino-acid biosynthesis. Proteins placed by automatic annotation (unreviewed entries).

Sub-pathway: N(2)-acetyl-L-ornithine from L-glutamate
Step 1 of 4: amino-acid N-acetyltransferase (EC 2.3.1.1). Genes: argA (SAMN05216255_2927, A0A239G4K5)
  L-glutamate + acetyl-CoA = N-acetyl-L-glutamate + CoA + H(+) [RHEA:24292]
Step 1 of 4: amino-acid N-acetyltransferase (EC 2.3.1.1); glutamate N-acetyltransferase (EC 2.3.1.35). Genes: argJ (SAMN05216255_1926, A0A239CX14)
  L-glutamate + acetyl-CoA = N-acetyl-L-glutamate + CoA + H(+) [RHEA:24292]
  N(2)-acetyl-L-ornithine + L-glutamate = N-acetyl-L-glutamate + L-ornithine [RHEA:15349]
Step 2 of 4: acetylglutamate kinase (EC 2.7.2.8). Genes: argB (SAMN05216255_2791, A0A239FX79)
  N-acetyl-L-glutamate + ATP = N-acetyl-L-glutamyl 5-phosphate + ADP [RHEA:14629]
Step 3 of 4: N-acetyl-gamma-glutamyl-phosphate reductase (EC 1.2.1.38). Genes: argC (SAMN05216255_4214, A0A239J7Z3)
  N-acetyl-L-glutamate 5-semialdehyde + phosphate + NADP(+) = N-acetyl-L-glutamyl 5-phosphate + NADPH + H(+) [RHEA:21588]
Step 4 of 4: acetylornithine transaminase (EC 2.6.1.11). Genes: argD (SAMN05216255_1363, A0A239BY08)
  N(2)-acetyl-L-ornithine + 2-oxoglutarate = N-acetyl-L-glutamate 5-semialdehyde + L-glutamate [RHEA:18049]

Sub-pathway: carbamoyl phosphate from bicarbonate
Step 1 of 1: carbamoyl-phosphate synthase (glutamine-hydrolyzing) (EC 6.3.5.5). Genes: carA (SAMN05216255_3095, A0A239GQ16)
  hydrogencarbonate + L-glutamine + 2 ATP + H2O = carbamoyl phosphate + L-glutamate + 2 ADP + phosphate + 2 H(+) [RHEA:18633]
  L-glutamine + H2O = L-glutamate + NH4(+) [RHEA:15889]
Step 1 of 1: carbamoyl-phosphate synthase (glutamine-hydrolyzing) (EC 6.3.5.5); carbamoyl-phosphate synthase (ammonia) (EC 6.3.4.16). Genes: carB (SAMN05216255_3094, A0A239GQU2)
  hydrogencarbonate + L-glutamine + 2 ATP + H2O = carbamoyl phosphate + L-glutamate + 2 ADP + phosphate + 2 H(+) [RHEA:18633]
  hydrogencarbonate + NH4(+) + 2 ATP = carbamoyl phosphate + 2 ADP + phosphate + 2 H(+) [RHEA:18029]

Sub-pathway: L-arginine from L-ornithine and carbamoyl phosphate
Step 2 of 3: argininosuccinate synthase (EC 6.3.4.5). Genes: argG (SAMN05216255_0331, A0A238ZCI8)
  L-citrulline + L-aspartate + ATP = 2-(N(omega)-L-arginino)succinate + AMP + diphosphate + H(+) [RHEA:10932]
Step 3 of 3: argininosuccinate lyase (EC 4.3.2.1). Genes: SAMN05216255_2450 (A0A239DUP2), argH (SAMN05216255_2845, A0A239FYT0)
  2-(N(omega)-L-arginino)succinate = fumarate + L-arginine [RHEA:24020]
